Organism: Leishmania enriettii. Proteins placed by automatic annotation (unreviewed entries).

Sub-pathway: (S)-dihydroorotate from bicarbonate
Step 2 of 3: aspartate carbamoyltransferase (EC 2.1.3.2). Genes: CUR178_05646 (A0A836GWE1)
  carbamoyl phosphate + L-aspartate = N-carbamoyl-L-aspartate + phosphate + H(+) [RHEA:20013]

Sub-pathway: UMP from orotate
Step 2 of 2: orotidine-5'-phosphate decarboxylase (EC 4.1.1.23). Genes: CUR178_05647 (A0A836HAF4)
  orotidine 5'-phosphate + H(+) = UMP + CO2 [RHEA:11596]

Not placed at a step:
Member: dihydroorotate oxidase (fumarate) (EC 1.3.98.1). Genes: CUR178_05645 (A0A836HE98)
  (S)-dihydroorotate + fumarate = orotate + succinate [RHEA:30059]

Pathway: UMP biosynthesis via de novo pathway (pyrimidine metabolism) in Leishmania enriettii.
